One subsystem of EMBL GEMs Pseudooceanicola nanhaiensis DSM 18065, a genome-scale metabolic model of Pseudooceanicola nanhaiensis DSM 18065: 66 reactions and 74 genes.
The model file names no subsystems; reactions are grouped by the subsystem or pathway that their identifiers have in BiGG, VMH, KEGG or MetaCyc, so a group may be only a fragment of its pathway.

reaction | equation | compartment | EC | gene rule | PMID
2 Phosphoglycolate transport inout via proton symport | H+ [extracellular space] + 2-Phosphoglycolate [extracellular space] <-> 2-Phosphoglycolate [cytosol] + H+ [cytosol] | several | - | - | -
3  AMP transport inout via proton symport | 3'-AMP [extracellular space] + H+ [extracellular space] <-> H+ [cytosol] + 3'-AMP [cytosol] | several | - | - | -
3  CMP transport in via proton symport | 3'-cmp [extracellular space] + H+ [extracellular space] <-> H+ [cytosol] + 3'-cmp [cytosol] | several | - | - | -
Guanosine 3  phsophate transport inout via proton symport | 3'-GMP [extracellular space] + H+ [extracellular space] <-> H+ [cytosol] + 3'-GMP [cytosol] | several | - | - | -
3  UMP transport in via proton symport | 3'-UMP [extracellular space] + H+ [extracellular space] <-> H+ [cytosol] + 3'-UMP [cytosol] | several | - | - | -
4 aminobenzoate extracellular to cytosol | 4-Aminobenzoate [extracellular space] <-> 4-Aminobenzoate [cytosol] | several | - | - | -
L-alanine transport via ABC system | ATP [cytosol] + H2O [cytosol] + L-Alanine [extracellular space] -> ADP [cytosol] + L-Alanine [cytosol] + H+ [cytosol] + Phosphate [cytosol] | several | - | Q344_RS0102630 and Q344_RS0102635 and Q344_RS0102640 and Q344_RS0111195 and Q344_RS0121440 | -
L-arabinose transport via ABC system | ATP [cytosol] + H2O [cytosol] + L-Arabinose [extracellular space] -> ADP [cytosol] + L-Arabinose [cytosol] + H+ [cytosol] + Phosphate [cytosol] | several | 3.6.3.17 | - | -
L-arabinose transport via proton symport | L-Arabinose [extracellular space] + H+ [extracellular space] <-> L-Arabinose [cytosol] + H+ [cytosol] | several | - | Q344_RS23135 | -
L asparagine reversible transport via proton symport | L-Asparagine [extracellular space] + H+ [extracellular space] <-> L-Asparagine [cytosol] + H+ [cytosol] | several | - | - | -
R R  butanediol transport | R R 2 3 Butanediol [cytosol] <-> R R 2 3 Butanediol [extracellular space] | several | - | - | -
Cadmium transport out via ABC system | ATP [cytosol] + Cadmium [cytosol] + H2O [cytosol] -> ADP [cytosol] + H+ [cytosol] + Phosphate [cytosol] + Cadmium [extracellular space] | several | 3.6.3.46 | Q344_RS0121645 | -
Cadminum transport out via antiport | Cadmium [cytosol] + H+ [extracellular space] + Potassium [extracellular space] -> H+ [cytosol] + Potassium [cytosol] + Cadmium [extracellular space] | several | - | Q344_RS0121805 | -
Choline transport via ABC system | ATP [cytosol] + H2O [cytosol] + Choline [extracellular space] -> ADP [cytosol] + Choline [cytosol] + H+ [cytosol] + Phosphate [cytosol] | several | - | osmF and Q344_RS0120780 and Q344_RS0120785 and WP_036540182.1 | -
Choline sulfate transport in via ABC system | ATP [cytosol] + H2O [cytosol] + Choline sulfate [extracellular space] -> ADP [cytosol] + H+ [cytosol] + Phosphate [cytosol] + Choline sulfate [cytosol] | several | - | - | -
Citrate transport in via Ni complex | Citrate [extracellular space] + H+ [extracellular space] + Nickel [extracellular space] -> Citrate [cytosol] + H+ [cytosol] + Nickel [cytosol] | several | - | - | -
Copper export via ATPase | ATP [cytosol] + Cu2+ [cytosol] + H2O [cytosol] -> ADP [cytosol] + H+ [cytosol] + Phosphate [cytosol] + Cu2+ [extracellular space] | several | 3.6.3.4 | Q344_RS0121900 | -
D-alanine transport via proton symport | D-Alanine [extracellular space] + H+ [extracellular space] <-> D-Alanine [cytosol] + H+ [cytosol] | several | - | Q344_RS0113175 | -
Dodecanoate transport via proton symport | Dodecanoate (n-C12:0) [periplasm] + H+ [periplasm] -> Dodecanoate (n-C12:0) [cytosol] + H+ [cytosol] | several | - | Q344_RS0100265 | -
Dipeptide transport via ABC system  cgly | ATP [cytosol] + H2O [cytosol] + Cys-Gly [extracellular space] -> ADP [cytosol] + Cys-Gly [cytosol] + H+ [cytosol] + Phosphate [cytosol] | several | - | Q344_RS0104255 and Q344_RS0106745 and Q344_RS0108565 and Q344_RS0114295 | -
D-serine transport via proton symport | H+ [extracellular space] + D-Serine [extracellular space] <-> H+ [cytosol] + D-Serine [cytosol] | several | - | - | -
Iron (II) transport via ABC system | ATP [cytosol] + H2O [cytosol] + Fe2+ [extracellular space] -> ADP [cytosol] + Fe2+ [cytosol] + H+ [cytosol] + Phosphate [cytosol] | several | - | obgE or (Q344_RS0109955 and WP_084178268.1) | -
Iron (III) transport via ABC system | ATP [cytosol] + H2O [cytosol] + Fe3+ [extracellular space] -> ADP [cytosol] + Fe3+ [cytosol] + H+ [cytosol] + Phosphate [cytosol] | several | 3.6.3.30 | Q344_RS0109955 and WP_084178268.1 | -
Folate transport via proton simport | H+ [extracellular space] + Folate [extracellular space] <-> H+ [cytosol] + Folate [cytosol] | several | - | - | -
D-fructose transport via PEP:Pyr PTS | Phosphoenolpyruvate [cytosol] + D-Fructose [extracellular space] -> D-Fructose 1-phosphate [cytosol] + Pyruvate [cytosol] | several | - | Q344_RS0113035 | -
D-galactonate transport via proton symport, reversible | D-Galactonate [extracellular space] + H+ [extracellular space] <-> D-Galactonate [cytosol] + H+ [cytosol] | several | - | Q344_RS0113145 | -
D galactose transport in via proton symport | D-Galactose [extracellular space] + H+ [extracellular space] -> D-Galactose [cytosol] + H+ [cytosol] | several | - | Q344_RS23135 | -
D-glucose transport via ABC system | ATP [cytosol] + H2O [cytosol] + D-Glucose [extracellular space] -> ADP [cytosol] + D-Glucose [cytosol] + H+ [cytosol] + Phosphate [cytosol] | several | 3.6.3.17 | Q344_RS0101810 and Q344_RS0101815 and Q344_RS23270 | -
Glycine transport via ABC system | ATP [cytosol] + H2O [cytosol] + Glycine [periplasm] -> ADP [cytosol] + Glycine [cytosol] + H+ [cytosol] + Phosphate [cytosol] | several | - | (Q344_RS0116850 and Q344_RS0116855 and Q344_RS0116860 and Q344_RS0116865) or (Q344_RS0105105 and Q344_RS0105110 and Q344_RS0105125 and Q344_RS0105130 and Q344_RS0105120) | -
Glycine betaine transport via ABC system | ATP [cytosol] + H2O [cytosol] + Glycine betaine [extracellular space] -> ADP [cytosol] + Glycine betaine [cytosol] + H+ [cytosol] + Phosphate [cytosol] | several | - | osmF and Q344_RS0120780 and Q344_RS0120785 and WP_036540182.1 | -
Glycine betaine transport via proton symport, reversible | Glycine betaine [extracellular space] + H+ [extracellular space] <-> Glycine betaine [cytosol] + H+ [cytosol] | several | - | Q344_RS0105895 | -
Sn-Glycerol 3-phosphate transport via ABC system | ATP [cytosol] + H2O [cytosol] + Glycerol 3-phosphate [extracellular space] -> ADP [cytosol] + Glycerol 3-phosphate [cytosol] + H+ [cytosol] + Phosphate [cytosol] | several | 3.6.3.20 | ugpE and ugpA and ugpB and Q344_RS23270 | -
Mercury transport | Hg2+ [extracellular space] <-> Hg2+ [cytosol] | several | - | - | -
Indoleacetaldehyde transport  extracellular | Indole 3 acetaldehyde [cytosol] <-> Indole 3 acetaldehyde [extracellular space] | several | - | - | -
L-isoleucine transport via ABC system | ATP [cytosol] + H2O [cytosol] + L-Isoleucine [extracellular space] -> ADP [cytosol] + H+ [cytosol] + L-Isoleucine [cytosol] + Phosphate [cytosol] | several | - | Q344_RS0102630 and Q344_RS0102635 and Q344_RS0102640 and Q344_RS0111195 and Q344_RS0121440 | -
L-leucine transport via ABC system | ATP [cytosol] + H2O [cytosol] + L-Leucine [extracellular space] -> ADP [cytosol] + H+ [cytosol] + L-Leucine [cytosol] + Phosphate [cytosol] | several | - | Q344_RS0102630 and Q344_RS0102635 and Q344_RS0102640 and Q344_RS0111195 and Q344_RS0121440 | -
L LACt3 | L-Lactate [cytosol] + H+ [extracellular space] -> H+ [cytosol] + L-Lactate [extracellular space] | several | - | WP_084178550.1 | -
L lysine transport out via proton antiport reversible | L-Lysine [cytosol] + H+ [extracellular space] -> H+ [cytosol] + L-Lysine [extracellular space] | several | - | Q344_RS0113345 | -
Maltose transport via ABC system | ATP [cytosol] + H2O [cytosol] + Maltose [extracellular space] -> ADP [cytosol] + H+ [cytosol] + Maltose [cytosol] + Phosphate [cytosol] | several | 3.6.3.19 | Q344_RS0101810 and Q344_RS0101815 and Q344_RS23270 | -
MALTHPabc | ATP [cytosol] + H2O [cytosol] + Maltoheptaose [extracellular space] -> ADP [cytosol] + H+ [cytosol] + Maltoheptaose [cytosol] + Phosphate [cytosol] | several | - | Q344_RS0101810 and Q344_RS0101815 and Q344_RS23270 | -
MAN6P transport inout via proton symport | H+ [extracellular space] + D-Mannose 6-phosphate [extracellular space] <-> H+ [cytosol] + D-Mannose 6-phosphate [cytosol] | several | - | - | -
Magnesium transport in/out via permease (no H+) | Magnesium [extracellular space] -> Magnesium [cytosol] | several | - | Q344_RS0100695 or mgtE | -
Ammonia ireversible transport (periplasm) | H+ [periplasm] + Ammonium [periplasm] -> H+ [cytosol] + Ammonium [cytosol] | several | - | WP_028287298.1 | -
Nitrate transport in via nitrite antiport | Nitrite [cytosol] + Nitrate [extracellular space] -> Nitrate [cytosol] + Nitrite [extracellular space] | several | - | Q344_RS0106710 | -
O-antigen unit (O5) translocase | H+ [periplasm] + Undecaprenyl diphosphate galactose-rhamnose-mannose-abequose-acetyl [cytosol] -> H+ [cytosol] + Undecaprenyl diphosphate galactose-rhamnose-mannose-abequose-acetyl [periplasm] | several | - | - | -
O-antigen unit (O5) translocase | Undecaprenyl diphosphate galactose-rhamnose-mannose-abequose-acetyl [periplasm] -> Undecaprenyl diphosphate galactose-rhamnose-mannose-abequose-acetyl [extracellular space] | several | - | - | -
Octadecanoate transport via proton symport | H+ [periplasm] + Octadecanoate (n-C18:0) [periplasm] -> H+ [cytosol] + Octadecanoate (n-C18:0) [cytosol] | several | - | WP_084178470.1 | -
Octadecenoate transport via proton symport | H+ [periplasm] + Octadecenoate (n-C18:1) [periplasm] -> H+ [cytosol] + Octadecenoate (n-C18:1) [cytosol] | several | - | WP_084178470.1 | -
Pdima translocase | Phthiocerol dimycocerosate A (Mtb) [cytosol] -> Phthiocerol dimycocerosate A (Mtb) [extracellular space] | several | - | - | -
Phosphate transport via ABC system | ATP [cytosol] + H2O [cytosol] + Phosphate [extracellular space] -> ADP [cytosol] + H+ [cytosol] + 2 Phosphate [cytosol] | several | 3.6.3.27 | pstB or (pstB and pstA and pstC and Q344_RS0105200) | -
Putrescine transport via ABC system | ATP [cytosol] + H2O [cytosol] + Putrescine [extracellular space] -> ADP [cytosol] + H+ [cytosol] + Phosphate [cytosol] + Putrescine [cytosol] | several | 3.6.3.31 | Q344_RS0112795 and Q344_RS0112800 and Q344_RS0112805 and Q344_RS0112810 | -
Agmatine/putrescine antiporter (periplasm) | Putrescine [cytosol] + Agmatine [periplasm] <-> Agmatine [cytosol] + Putrescine [periplasm] | several | - | - | -
D-ribose transport via ABC system | ATP [cytosol] + H2O [cytosol] + D-Ribose [extracellular space] -> ADP [cytosol] + H+ [cytosol] + Phosphate [cytosol] + D-Ribose [cytosol] | several | 3.6.3.17 | (Q344_RS0101810 and Q344_RS0101815 and Q344_RS23270) or (yjfF and Q344_RS0105730 and ytfQ and Q344_RS23170) | -
L-serine transport via ABC system (periplasm) | ATP [cytosol] + H2O [cytosol] + L-Serine [periplasm] -> ADP [cytosol] + H+ [cytosol] + Phosphate [cytosol] + L-Serine [cytosol] | several | - | Q344_RS0105105 and Q344_RS0105110 and Q344_RS0105125 and Q344_RS0105130 and Q344_RS0105120 | -
Sulfate transport in via proton symport | H+ [extracellular space] + Sulfate [extracellular space] -> H+ [cytosol] + Sulfate [cytosol] | several | - | WP_028287624.1 or WP_036539118.1 or Q344_RS24345 | -
Sulfur diffusion | Sulfur [extracellular space] <-> Sulfur [cytosol] | several | - | none (spontaneous) | -
Sulfate transport via ABC system | ATP [cytosol] + H2O [cytosol] + Sulfate [extracellular space] -> ADP [cytosol] + H+ [cytosol] + Phosphate [cytosol] + Sulfate [cytosol] | several | 3.6.3.25 | WP_036539118.1 | -
Thiamine transport via ABC system | ATP [cytosol] + H2O [cytosol] + Thiamin [extracellular space] -> ADP [cytosol] + H+ [cytosol] + Phosphate [cytosol] + Thiamin [cytosol] | several | - | thiB and Q344_RS0111385 and thiQ | -
Trehalose  transport via ABC system | ATP [cytosol] + H2O [cytosol] + Trehalose [extracellular space] -> ADP [cytosol] + H+ [cytosol] + Phosphate [cytosol] + Trehalose [cytosol] | several | - | Q344_RS0101810 and Q344_RS0101815 and Q344_RS23270 | -
Thiosulfate transport via ABC system | ATP [cytosol] + H2O [cytosol] + Thiosulfate [extracellular space] -> ADP [cytosol] + H+ [cytosol] + Phosphate [cytosol] + Thiosulfate [cytosol] | several | 3.6.3.25 | WP_036539118.1 | -
Tetradecanoate transport via proton symport | H+ [periplasm] + Tetradecanoate (n-C14:0) [periplasm] -> H+ [cytosol] + Tetradecanoate (n-C14:0) [cytosol] | several | - | Q344_RS0100265 | -
L-valine transport via ABC system | ATP [cytosol] + H2O [cytosol] + L-Valine [extracellular space] -> ADP [cytosol] + H+ [cytosol] + Phosphate [cytosol] + L-Valine [cytosol] | several | - | Q344_RS0102630 and Q344_RS0102635 and Q344_RS0102640 and Q344_RS0111195 and Q344_RS0121440 | -
Xanthine transport in via proton symport | H+ [extracellular space] + Xanthine [extracellular space] -> H+ [cytosol] + Xanthine [cytosol] | several | - | Q344_RS0113385 | -
D-xylose transport via ABC system | ATP [cytosol] + H2O [cytosol] + D-Xylose [extracellular space] -> ADP [cytosol] + H+ [cytosol] + Phosphate [cytosol] + D-Xylose [cytosol] | several | - | (Q344_RS0101810 and Q344_RS0101815 and Q344_RS23270) or (WP_028285853.1 and WP_028285854.1 and xylF) or (Q344_RS0109745 and Q344_RS0109760 and Q344_RS0111560 and Q344_RS0109765 and Q344_RS0109750) | -
D-xylose transport in via proton symport | H+ [extracellular space] + D-Xylose [extracellular space] -> H+ [cytosol] + D-Xylose [cytosol] | several | - | Q344_RS23135 | -
Zinc transport out via antiport | Zinc [cytosol] + H+ [extracellular space] + Potassium [extracellular space] -> H+ [cytosol] + Potassium [cytosol] + Zinc [extracellular space] | several | - | Q344_RS0121805 | -

Subsystem: Transport